LPS O-antigen biosynthesis in Marinobacterium iners DSM 11526

Class: Bacterial outer membrane biogenesis. Proteins placed by automatic annotation (unreviewed entries).

Member: dTDP-4-dehydrorhamnose reductase (EC 1.1.1.133). Genes: SAMN02745729_101385 (A0A1H3Y611), SAMN02745729_107141 (A0A1H4E3T2)
  dTDP-beta-L-rhamnose + NADP(+) = dTDP-4-dehydro-beta-L-rhamnose + NADPH + H(+) [RHEA:21796]
